L-lysine biosynthesis via DAP pathway in Thermohalobacter berrensis

Class: Amino-acid biosynthesis. Proteins placed by automatic annotation (unreviewed entries).

Sub-pathway: (S)-tetrahydrodipicolinate from L-aspartate
Step 1 of 4: aspartate kinase (EC 2.7.2.4). Genes: BET03_08330 (A0A419T8W1), BET03_01260 (A0A419TAH7)
  L-aspartate + ATP = 4-phospho-L-aspartate + ADP [RHEA:23776]
Step 2 of 4: aspartate-semialdehyde dehydrogenase (EC 1.2.1.11). Genes: asd (BET03_10995, A0A419T4Q7)
  L-aspartate 4-semialdehyde + phosphate + NADP(+) = 4-phospho-L-aspartate + NADPH + H(+) [RHEA:24284]
Step 3 of 4: 4-hydroxy-tetrahydrodipicolinate synthase (EC 4.3.3.7). Genes: dapA (BET03_11000, A0A419T4R6)
  L-aspartate 4-semialdehyde + pyruvate = (2S,4S)-4-hydroxy-2,3,4,5-tetrahydrodipicolinate + H2O + H(+) [RHEA:34171]
Step 4 of 4: 4-hydroxy-tetrahydrodipicolinate reductase (EC 1.17.1.8). Genes: dapB (BET03_11005, A0A419T4F3)
  (S)-2,3,4,5-tetrahydrodipicolinate + NADP(+) + H2O = (2S,4S)-4-hydroxy-2,3,4,5-tetrahydrodipicolinate + NADPH + H(+) [RHEA:35331]
  (S)-2,3,4,5-tetrahydrodipicolinate + NAD(+) + H2O = (2S,4S)-4-hydroxy-2,3,4,5-tetrahydrodipicolinate + NADH + H(+) [RHEA:35323]

Sub-pathway: LL-2,6-diaminopimelate from (S)-tetrahydrodipicolinate (acetylase route)
Step 1 of 3: tetrahydrodipicolinate N-acetyltransferase (EC 2.3.1.89). Genes: dapH (BET03_11010, A0A419T4X3)
  (S)-2,3,4,5-tetrahydrodipicolinate + acetyl-CoA + H2O = L-2-acetamido-6-oxoheptanedioate + CoA [RHEA:13085]

Sub-pathway: DL-2,6-diaminopimelate from LL-2,6-diaminopimelate
Step 1 of 1: diaminopimelate epimerase (EC 5.1.1.7). Genes: dapF (BET03_00535, A0A419TA46)
  (2S,6S)-2,6-diaminopimelate = meso-2,6-diaminopimelate [RHEA:15393]

Sub-pathway: L-lysine from DL-2,6-diaminopimelate
Step 1 of 1: diaminopimelate decarboxylase (EC 4.1.1.20). Genes: lysA (BET03_08335, A0A419T8Y8)
  meso-2,6-diaminopimelate + H(+) = L-lysine + CO2 [RHEA:15101]
